# Chromatin organisation > DNA methylation > RNA-directed DNA methylation (RdDM) pathway > DNA methylation accessory complex (DDR)

Organism: Ananas comosus
Source: MapMan bin assignment (PLAZA 5.0)

Chromatin organisation > DNA methylation > RNA-directed DNA methylation (RdDM) pathway > DNA methylation accessory complex (DDR) > component DRD1 (1):
- LOC109715149 (protein CHROMATIN REMODELING 35-like)

Chromatin organisation > DNA methylation > RNA-directed DNA methylation (RdDM) pathway > DNA methylation accessory complex (DDR) > component DMS3 (1):
LOC109716425

Chromatin organisation > DNA methylation > RNA-directed DNA methylation (RdDM) pathway > DNA methylation accessory complex (DDR) > component RDM1 (1):
- LOC109721352 (protein RDM1)

Identifier: 12.5.1.14
Parent bin: Chromatin organisation > DNA methylation > RNA-directed DNA methylation (RdDM) pathway
Child terms with annotated genes: Chromatin organisation > DNA methylation > RNA-directed DNA methylation (RdDM) pathway > DNA methylation accessory complex (DDR) > component DRD1 (1); Chromatin organisation > DNA methylation > RNA-directed DNA methylation (RdDM) pathway > DNA methylation accessory complex (DDR) > component DMS3 (1); Chromatin organisation > DNA methylation > RNA-directed DNA methylation (RdDM) pathway > DNA methylation accessory complex (DDR) > component RDM1 (1)
